Organism: Zoogloea dura. Proteins placed by automatic annotation (unreviewed entries).

Sub-pathway: N(2)-acetyl-L-ornithine from L-glutamate
Step 1 of 4: amino-acid N-acetyltransferase (EC 2.3.1.1). Genes: argA (HHL15_04580, A0A848G3J1)
  L-glutamate + acetyl-CoA = N-acetyl-L-glutamate + CoA + H(+) [RHEA:24292]
Step 1 of 4: amino-acid N-acetyltransferase (EC 2.3.1.1); glutamate N-acetyltransferase (EC 2.3.1.35). Genes: argJ (HHL15_13900, A0A848G6I1)
  L-glutamate + acetyl-CoA = N-acetyl-L-glutamate + CoA + H(+) [RHEA:24292]
  N(2)-acetyl-L-ornithine + L-glutamate = N-acetyl-L-glutamate + L-ornithine [RHEA:15349]
Step 2 of 4: acetylglutamate kinase (EC 2.7.2.8). Genes: argB (HHL15_14765, A0A848G708)
  N-acetyl-L-glutamate + ATP = N-acetyl-L-glutamyl 5-phosphate + ADP [RHEA:14629]
Step 3 of 4: N-acetyl-gamma-glutamyl-phosphate reductase (EC 1.2.1.38). Genes: argC (HHL15_22230, A0A848GCA7)
  N-acetyl-L-glutamate 5-semialdehyde + phosphate + NADP(+) = N-acetyl-L-glutamyl 5-phosphate + NADPH + H(+) [RHEA:21588]
Step 4 of 4: acetylornithine transaminase (EC 2.6.1.11). Genes: argD (HHL15_14735, A0A848G453), argD (HHL15_25625, A0A848GA18)
  N(2)-acetyl-L-ornithine + 2-oxoglutarate = N-acetyl-L-glutamate 5-semialdehyde + L-glutamate [RHEA:18049]

Sub-pathway: carbamoyl phosphate from bicarbonate
Step 1 of 1: carbamoyl-phosphate synthase (glutamine-hydrolyzing) (EC 6.3.5.5). Genes: carA (HHL15_06965, A0A848G353)
  hydrogencarbonate + L-glutamine + 2 ATP + H2O = carbamoyl phosphate + L-glutamate + 2 ADP + phosphate + 2 H(+) [RHEA:18633]
  L-glutamine + H2O = L-glutamate + NH4(+) [RHEA:15889]
Step 1 of 1: carbamoyl-phosphate synthase (glutamine-hydrolyzing) (EC 6.3.5.5); carbamoyl-phosphate synthase (ammonia) (EC 6.3.4.16). Genes: carB (HHL15_06960, A0A848G3A1)
  hydrogencarbonate + L-glutamine + 2 ATP + H2O = carbamoyl phosphate + L-glutamate + 2 ADP + phosphate + 2 H(+) [RHEA:18633]
  hydrogencarbonate + NH4(+) + 2 ATP = carbamoyl phosphate + 2 ADP + phosphate + 2 H(+) [RHEA:18029]

Sub-pathway: L-arginine from L-ornithine and carbamoyl phosphate
Step 1 of 3: ornithine carbamoyltransferase (EC 2.1.3.3). Genes: argF (HHL15_00450, A0A848FYU4)
  carbamoyl phosphate + L-ornithine = L-citrulline + phosphate + H(+) [RHEA:19513]
Step 2 of 3: argininosuccinate synthase (EC 6.3.4.5). Genes: argG (HHL15_00455, A0A848G193)
  L-citrulline + L-aspartate + ATP = 2-(N(omega)-L-arginino)succinate + AMP + diphosphate + H(+) [RHEA:10932]
Step 3 of 3: argininosuccinate lyase (EC 4.3.2.1). Genes: argH (HHL15_13640, A0A848G8R9)
  2-(N(omega)-L-arginino)succinate = fumarate + L-arginine [RHEA:24020]

Pathway: L-arginine biosynthesis (amino-acid biosynthesis) in Zoogloea dura.
